RNA biosynthesis > RNA polymerase II-dependent transcription > transcription co-activation > SAGA complex > HAT histone acetyltransferase module > component SGF29
Secale cereale, MapMan bin assignment (PLAZA 5.0)

Identifier: 15.3.4.3.1.4
Parent bin: RNA biosynthesis > RNA polymerase II-dependent transcription > transcription co-activation > SAGA complex > HAT histone acetyltransferase module

Genes assigned to this bin (1):
- GWHGASIY008308
